Pathway: RNA polymerase - Pseudomonas sediminis
KEGG pathway psej03020
Organism: Pseudomonas sediminis (Prokaryotes > Bacteria > other Gammaproteobacteria > Pseudomonas)
Derived from the reference map by orthology, which does not show that the pathway is active here.
Class: Genetic Information Processing > Transcription

Genes:
  rpoB (HNQ25_04875): DNA-directed RNA polymerase subunit beta [K03043; EC 2.7.7.6]
  rpoC (HNQ25_04880): DNA-directed RNA polymerase subunit beta' [K03046; EC 2.7.7.6]
  rpoA (HNQ25_05035): DNA-directed RNA polymerase subunit alpha [K03040; EC 2.7.7.6]
  rpoZ (HNQ25_02680): DNA-directed RNA polymerase subunit omega [K03060; EC 2.7.7.6]
